# Arginine and proline metabolism - Haemophilus sp. oral taxon 036
KEGG pathway hay00330
Organism: Haemophilus sp. oral taxon 036 (Prokaryotes > Bacteria > other Gammaproteobacteria > Haemophilus)
Derived from the reference map by orthology, which does not show that the pathway is active here.
Class: Metabolism > Amino acid metabolism

Proline biosynthesis, glutamate => proline (module M00015, complete in this genome):
(1) L-Glutamate => L-Glutamyl 5-phosphate. ATP + L-Glutamate <=> ADP + L-Glutamyl 5-phosphate (R00239, EC 2.7.2.11). Catalysed by glutamate 5-kinase: C3V42_05915.
(2) L-Glutamyl 5-phosphate => L-Glutamate 5-semialdehyde. L-Glutamate 5-semialdehyde + Orthophosphate + NADP+ <=> L-Glutamyl 5-phosphate + NADPH + H+ (R03313, EC 1.2.1.41). Catalysed by glutamate-5-semialdehyde dehydrogenase: proA (C3V42_00980).
(3) L-Glutamate 5-semialdehyde <=> (S)-1-Pyrroline-5-carboxylate. L-Glutamate 5-semialdehyde <=> (S)-1-Pyrroline-5-carboxylate + H2O (R03314). Non-enzymatic.
(4) (S)-1-Pyrroline-5-carboxylate <=> L-Proline. L-Proline + NADP+ <=> (S)-1-Pyrroline-5-carboxylate + NADPH + H+ (R01251, EC 1.5.1.2). Catalysed by pyrroline-5-carboxylate reductase: C3V42_01865.

Further reactions:
- gamma-L-Glutamylputrescine => gamma-Glutamyl-gamma-aminobutyraldehyde. gamma-L-Glutamylputrescine + H2O + Oxygen <=> gamma-Glutamyl-gamma-aminobutyraldehyde + Ammonia + Hydrogen peroxide (R07415, EC 1.4.3.-). Catalysed by gamma-glutamylputrescine oxidase: C3V42_04945.
- (S)-1-Pyrroline-5-carboxylate <=> L-Proline. L-Proline + NAD+ <=> (S)-1-Pyrroline-5-carboxylate + NADH + H+ (R01248, EC 1.5.1.2). Catalysed by pyrroline-5-carboxylate reductase: C3V42_01865.
- Creatinine => N-Methylhydantoin. Creatinine + H2O <=> N-Methylhydantoin + Ammonia (R02922, EC 3.5.4.21). Catalysed by cytosine/creatinine deaminase: C3V42_07615.
- L-1-Pyrroline-3-hydroxy-5-carboxylate => Hydroxyproline. Hydroxyproline + NAD+ <=> L-1-Pyrroline-3-hydroxy-5-carboxylate + NADH + H+ (R03291, EC 1.5.1.2). Catalysed by pyrroline-5-carboxylate reductase: C3V42_01865.
- L-1-Pyrroline-3-hydroxy-5-carboxylate => Hydroxyproline. Hydroxyproline + NADP+ <=> L-1-Pyrroline-3-hydroxy-5-carboxylate + NADPH + H+ (R03293, EC 1.5.1.2). Catalysed by pyrroline-5-carboxylate reductase: C3V42_01865.
- L-erythro-4-Hydroxyglutamate => (4R)-4-Hydroxy-2-oxoglutarate. L-erythro-4-Hydroxyglutamate + 2-Oxoglutarate <=> (4R)-4-Hydroxy-2-oxoglutarate + L-Glutamate (R05052, EC 2.6.1.1). Catalysed by aspartate aminotransferase: C3V42_00095.

Modules complete in this genome:
- Proline biosynthesis, glutamate => proline (M00015)
